Organism: Salinibacterium amurskyense. Proteins placed by automatic annotation (unreviewed entries).

Sub-pathway: 2-hydroxy-3-oxobutyl phosphate from D-ribulose 5-phosphate
Step 1 of 1: 3,4-dihydroxy-2-butanone-4-phosphate synthase (EC 4.1.99.12); GTP cyclohydrolase II (EC 3.5.4.25). Genes: ribA (CLV85_2084, A0A2M9D2V0)
  D-ribulose 5-phosphate = (2S)-2-hydroxy-3-oxobutyl phosphate + formate + H(+) [RHEA:18457]
  GTP + 4 H2O = 2,5-diamino-6-hydroxy-4-(5-phosphoribosylamino)-pyrimidine + formate + 2 phosphate + 3 H(+) [RHEA:23704]

Sub-pathway: 5-amino-6-(D-ribitylamino)uracil from GTP
Step 2 of 4: diaminohydroxyphosphoribosylaminopyrimidine deaminase (EC 3.5.4.26); 5-amino-6-(5-phosphoribosylamino)uracil reductase (EC 1.1.1.193). Genes: CLV85_2086 (A0A2M9D2V9)
  2,5-diamino-6-hydroxy-4-(5-phosphoribosylamino)-pyrimidine + H2O + H(+) = 5-amino-6-(5-phospho-D-ribosylamino)uracil + NH4(+) [RHEA:21868]
  5-amino-6-(5-phospho-D-ribitylamino)uracil + NADP(+) = 5-amino-6-(5-phospho-D-ribosylamino)uracil + NADPH + H(+) [RHEA:17845]

Sub-pathway: riboflavin from 2-hydroxy-3-oxobutyl phosphate and 5-amino-6-(D-ribitylamino)uracil
Step 1 of 2: 6,7-dimethyl-8-ribityllumazine synthase (EC 2.5.1.78). Genes: ribH (CLV85_2083, A0A2M9D3C8)
  (2S)-2-hydroxy-3-oxobutyl phosphate + 5-amino-6-(D-ribitylamino)uracil = 6,7-dimethyl-8-(1-D-ribityl)lumazine + phosphate + 2 H2O + H(+) [RHEA:26152]

Pathway: riboflavin biosynthesis (cofactor biosynthesis) in Salinibacterium amurskyense.
